EMBL GEMs Saccharomonospora azurea NA 128: Reactions with no subsystem
Organism: Saccharomonospora azurea NA 128
24 reactions and 15 genes.

reaction | equation | compartment | EC | gene rule | PMID
ALCD3: Alcohol dehydrogenase (propanol) | NAD+ + 1-Propanol <-> H+ + NADH + Propanal | cytosol | 1.1.1.202 | WP_005444036.1 | -
ASR2: Arsenate reductase (thioredoxin) | Arsenate + Reduced thioredoxin -> Arsenite + H2O + Oxidized thioredoxin | cytosol | 1.20.4.4 | WP_005456474.1 | -
ECHH_0: ECHH 0 | H2 + 2 Ferredoxin (oxidized) 2[4Fe-4S] <-> 2 H+ + 2 Ferredoxin (reduced) 2[4Fe-4S] | cytosol | - | - | -
ECOAH5_2: 3 hydroxyacyl CoA dehydratase  3 hydroxydodecanoyl CoA | (S)-3-Hydroxydodecanoyl-CoA <-> H2O + Trans Dodec 2 enoyl CoA | cytosol | - | WP_005440281.1 or WP_082245279.1 | -
FLDO: NAD(P)H-flavin oxidoreductase | Reduced FMN + NADP+ -> FMN + H+ + NADPH | cytosol | 1.5.1.39 | WP_005441799.1 | -
HACD1_2: 3 hydroxyacyl CoA dehydrogenase  acetoacetyl CoA | Acetoacetyl-CoA + H+ + NADH <-> NAD+ + S 3 Hydroxybutyryl CoA | cytosol | - | WP_005439914.1 | -
ECOAH1_2: 3 hydroxyacyl CoA dehydratase  3 hydroxybutanoyl CoA | S 3 Hydroxybutyryl CoA <-> Crotonoyl-CoA + H2O | cytosol | - | WP_005440281.1 or WP_082245279.1 | -
KARA1i: Acetohydroxy acid isomeroreductase | (S)-2-Acetolactate + H+ + NADPH -> (R)-2,3-Dihydroxy-3-methylbutanoate + NADP+ | cytosol | 1.1.1.86 | WP_005444083.1 | -
KAT2: 3-ketoacyl-CoA thiolase | 3-Oxohexanoyl-CoA + CoA -> Acetyl-CoA + Butanoyl-CoA | cytosol | 2.3.1.9 | WP_005440950.1 or WP_005442369.1 | -
HMGCOASi: Hydroxymethylglutaryl CoA synthase (ir) | Acetoacetyl-CoA + Acetyl-CoA + H2O -> CoA + H+ + Hydroxymethylglutaryl CoA | cytosol | 2.3.3.10 | - | -
KAT3: 3-ketoacyl-CoA thiolase | 3-Oxooctanoyl-CoA + CoA -> Acetyl-CoA + Hexanoyl-CoA (n-C6:0CoA) | cytosol | 2.3.1.9 | WP_005440950.1 or WP_005442369.1 | -
KAT4: 3-ketoacyl-CoA thiolase | 3-Oxodecanoyl-CoA + CoA -> Acetyl-CoA + Octanoyl-CoA (n-C8:0CoA) | cytosol | 2.3.1.9 | WP_005440950.1 or WP_005442369.1 | -
KAT5: 3-ketoacyl-CoA thiolase | 3-Oxododecanoyl-CoA + CoA -> Acetyl-CoA + Decanoyl-CoA (n-C10:0CoA) | cytosol | 2.3.1.9 | WP_005440950.1 or WP_005442369.1 | -
KAT6: 3-ketoacyl-CoA thiolase | 3-Oxotetradecanoyl-CoA + CoA -> Acetyl-CoA + Dodecanoyl-CoA (n-C12:0CoA) | cytosol | 2.3.1.9 | WP_005440950.1 or WP_005442369.1 | -
KAT7: 3-ketoacyl-CoA thiolase | 3-Oxohexadecanoyl-CoA + CoA -> Acetyl-CoA + Tetradecanoyl-CoA (n-C14:0CoA) | cytosol | 2.3.1.9 | WP_005440950.1 or WP_005442369.1 | -
NCTPPRT: Nicotinate phosphoribosyltransferase | Nicotinate D-ribonucleotide + Diphosphate <-> H+ + Nicotinate + 5-Phospho-alpha-D-ribose 1-diphosphate | cytosol | - | WP_005440447.1 | -
PGM_1: Phosphoglycerate mutase | 3-Phospho-D-glycerate <-> D-Glycerate 2-phosphate | cytosol | 5.4.2.12 | WP_005444608.1 | -
PPGKr | D-Glucose 6-phosphate + H2O -> D-Glucose + Phosphate | cytosol | 3.1.3.9 | WP_005439443.1 | -
SCYSSL_1: SCYSSL | 2 Reduced glutathione + S-Sulfo-L-cysteine <-> L-Cysteine + Oxidized glutathione + H+ + Sulfite | cytosol | - | - | -
CYSLY3: Cysteine lyase (nadph) | L-Cysteine + H+ + NADPH -> L-Alanine + Hydrogen sulfide + NADP+ | cytosol | - | WP_005438263.1 | -
Growth: Biomass reaction | 0.000215957 10-Formyltetrahydrofolate + 0.497466 L-Alanine + 0.000215957 S-Adenosyl-L-methionine + 0.286451 L-Arginine + 0.233442 L-Asparagine + 0.233442 L-Aspartate + 52.4155 ATP + 0.00504062 Calcium + 0.00504062 Chloride + 0.000557809 CoA + 9.68419e-05 Co2+ + 0.129292 CTP + 0.000686609 Cu2+ + 0.0886878 L-Cysteine + 0.0253397 DATP + 0.0261638 DCTP + 0.0261638 DGTP + 0.0253397 DTTP + 0.000215957 FAD + 0.00650293 Fe2+ + 0.00756142 Fe3+ + 0.254849 L-Glutamine + 0.254849 L-Glutamate + 0.59329 Glycine + 0.208303 GTP + 47.0666 H2O + 0.0917461 L-Histidine + 0.281354 L-Isoleucine + 0.189029 Potassium + 0.436303 L-Leucine + 0.332324 L-Lysine + 0.148832 L-Methionine + 0.00840103 Magnesium + 0.000215957 5,10-Methylenetetrahydrofolate + 0.000669178 Mn2+ + 9.68419e-05 Menaquinol 8 + 0.00177318 NAD+ + 0.000432883 NADP+ + 0.179414 L-Phenylalanine + 0.214074 L-Proline + 0.000215957 Pyridoxal 5'-phosphate + 0.000215957 Riboflavin + 0.208977 L-Serine + 0.004201 Sulfate + 0.000215957 5,6,7,8-Tetrahydrofolate + 0.000215957 Thiamine diphosphate + 0.245675 L-Threonine + 0.0550478 L-Tryptophan + 0.133541 L-Tyrosine + 0.0968419 Undecaprenyl-diphospho-N-acetylmuramoyl-(N-acetylglucosamine)-L-ala-D-glu-meso-2,6-diaminopimeloyl-D-ala-D-ala + 0.139553 UTP + 0.409798 L-Valine + 0.000330231 Zinc -> 52.2462 ADP + 52.2462 H+ + 52.242 Phosphate + 0.749462 Diphosphate | cytosol | - | - | -
CYSTGL_1: Cystathionine g lyase | H2O + L Cystathionine -> 2-Oxobutanoate + L-Cysteine + Ammonium | cytosol | - | WP_005437924.1 | -
CYSTL_1: Cystathionine b lyase | H2O + L Cystathionine -> L-Homocysteine + Ammonium + Pyruvate | cytosol | - | WP_005442647.1 | -
CYSTS_2: Cystathionine b synthase | L-Homocysteine + L-Serine -> H2O + L Cystathionine | cytosol | - | - | -